Fatty acid degradation - Trueperella bialowiezensis
KEGG pathway tbw00071
Organism: Trueperella bialowiezensis (Prokaryotes > Bacteria > Actinomycetota > Trueperella)
Projected from a reference pathway through KEGG orthologs, so not all of it need apply to this organism.
Class: Metabolism > Lipid metabolism

Reactions:
  3-Oxohexanoyl-CoA <=> Butanoyl-CoA + Acetyl-CoA. Acetyl-CoA + Butanoyl-CoA <=> CoA + 3-Oxohexanoyl-CoA (R01177, EC 2.3.1.9). Catalysed by acetyl-CoA C-acetyltransferase: thlA (NCTC13354_01344).
  Acetoacetyl-CoA <=> Acetyl-CoA. 2 Acetyl-CoA <=> CoA + Acetoacetyl-CoA (R00238, EC 2.3.1.9). Catalysed by acetyl-CoA C-acetyltransferase: thlA.
  Hexadecanoic acid <=> Palmitoyl-CoA. ATP + Hexadecanoic acid + CoA <=> AMP + Palmitoyl-CoA + Diphosphate (R01280, EC 6.2.1.3). Catalysed by long-chain-fatty-acid---CoA ligase: fadD (NCTC13354_00306), fadK_2 (NCTC13354_01348), NCTC13354_00402.
  Primary alcohol <=> Aldehyde. Primary alcohol + NAD+ <=> Aldehyde + NADH + H+ (R00623, EC 1.1.1.1). Catalysed by alcohol dehydrogenase, propanol-preferring: adh (NCTC13354_01639).

Modules complete in this genome:
  beta-Oxidation, acyl-CoA synthesis (M00086)
